A KEGG organism pathway
Organism: Sulfurisphaera tokodaii (Prokaryotes > Archaea > Thermoproteota > Sulfurisphaera)
The steps and any description are KEGG's general ones. This genome's genes are matched to them by orthology.

Reaction sequence 1:
(1) Uracil <=> 5,6-Dihydrouracil. 5,6-Dihydrouracil + NAD+ <=> Uracil + NADH + H+ (R00977, EC 1.3.1.1). Catalysed by dihydropyrimidine dehydrogenase (NAD+) subunit PreA: pydA (STK_11200).
(2) 5,6-Dihydrouracil <=> 3-Ureidopropionate. 5,6-Dihydrouracil + H2O <=> 3-Ureidopropionate (R02269, EC 3.5.2.2). Catalysed by dihydropyrimidinase: STK_10110, STK_10200, pydB (STK_11180).
(3) 3-Ureidopropionate <=> beta-Alanine. 3-Ureidopropionate + H2O <=> beta-Alanine + CO2 + Ammonia (R00905, EC 3.5.1.6). Catalysed by beta-ureidopropionase: pydC (STK_10180), pydC (STK_11210).
(4) New starting compound: Thymine => (R)-5,6-Dihydrothymine. (R)-5,6-Dihydrothymine + NAD+ <=> Thymine + NADH + H+ (R11026, EC 1.3.1.1). Catalysed by dihydropyrimidine dehydrogenase (NAD+) subunit PreA: pydA.
(5) (R)-5,6-Dihydrothymine => (R)-3-Ureidoisobutyrate. (R)-5,6-Dihydrothymine + H2O <=> (R)-3-Ureidoisobutyrate (R03055, EC 3.5.2.2). Catalysed by dihydropyrimidinase: STK_10110, STK_10200, pydB.
(6) (R)-3-Ureidoisobutyrate => (R)-3-Amino-2-methylpropanoate. (R)-3-Ureidoisobutyrate + H2O <=> (R)-3-Amino-2-methylpropanoate + CO2 + Ammonia (R04666, EC 3.5.1.6). Catalysed by beta-ureidopropionase: pydC.

Further reactions:
* Propenoyl-CoA <=> 3-Hydroxypropionyl-CoA. 3-Hydroxypropionyl-CoA <=> Propenoyl-CoA + H2O (R03045, EC 4.2.1.17). Catalysed by enoyl-CoA hydratase: STK_24160.
* 3-Oxopropanoate => Acetyl-CoA. 3-Oxopropanoate + CoA + NAD+ <=> Acetyl-CoA + CO2 + NADH + H+ (R00705, EC 1.2.1.18, 1.2.1.27). Catalysed by malonate-semialdehyde dehydrogenase (acetylating) / methylmalonate-semialdehyde dehydrogenase: mmsA (STK_11160).
* 3-Oxopropanoate => Acetyl-CoA. 3-Oxopropanoate + CoA + NADP+ <=> Acetyl-CoA + CO2 + NADPH + H+ (R00706, EC 1.2.1.18). Catalysed by malonate-semialdehyde dehydrogenase (acetylating) / methylmalonate-semialdehyde dehydrogenase: mmsA.
* beta-Alanine <=> 3-Oxopropanoate. beta-Alanine + 2-Oxoglutarate <=> 3-Oxopropanoate + L-Glutamate (R00908, EC 2.6.1.19, 2.6.1.55). Catalysed by 4-aminobutyrate aminotransferase: gabT (STK_07350); taurine---2-oxoglutarate transaminase: STK_11140.
* beta-Alanine => D-4'-Phosphopantothenate. ATP + (R)-4-Phosphopantoate + beta-Alanine <=> AMP + Diphosphate + D-4'-Phosphopantothenate (R09379, EC 6.3.2.36). Catalysed by 4-phosphopantoate---beta-alanine ligase: STK_05320.

This pathway is beta-Alanine metabolism - Sulfurisphaera tokodaii.
KEGG pathway sto00410
Class: Metabolism > Metabolism of other amino acids
